EMBL GEMs Pseudomonas lutea DSM 17257: Aromatic Acid Breakdown
Organism: Pseudomonas lutea DSM 17257
3 reactions and 4 genes.
The model file names no subsystems; reactions are grouped by the subsystem or pathway that their identifiers have in BiGG, VMH, KEGG or MetaCyc, so a group may be only a fragment of its pathway.

1. HPA permease
   H+ [periplasm] + 3 Hydroxyphenylacetic acid [periplasm] -> H+ [cytosol] + 3 Hydroxyphenylacetic acid [cytosol]
   Genes: WP_037010144.1 or WP_037013855.1

2. HPA monooxygenase, EC 1.14.14.9
   H+ + NADH + O2 + 3 Hydroxyphenylacetic acid -> H2O + NAD+ + 3-4-Dihydroxyphenylacetate  (cytosol)

3. Phenylacetic acid transport via outer membrane porin
   Phenylacetic acid [extracellular space] <-> Phenylacetic acid [periplasm]
   Genes: WP_037009858.1 or WP_037013487.1

Genes: WP_037010144.1, WP_037013855.1, WP_037009858.1, WP_037013487.1